A KEGG organism pathway
Organism: Tautonia plasticadhaerens (Prokaryotes > Bacteria > Planctomycetota > Tautonia)
Genes are placed on KEGG's reference pathway by orthology. The organism may not use every step.

## Reactions
Phosphatidate => CDP-diacylglycerol. CTP + Phosphatidate <=> Diphosphate + CDP-diacylglycerol (R01799, EC 2.7.7.41). Catalysed by phosphatidate cytidylyltransferase: cdsA (ElP_44790).
sn-Glycero-3-phosphocholine => sn-Glycerol 3-phosphate + Choline. sn-Glycero-3-phosphocholine + H2O <=> Choline + sn-Glycerol 3-phosphate (R01030, EC 3.1.4.46). Catalysed by glycerophosphoryl diester phosphodiesterase: ugpQ_1 (ElP_17630), ugpQ_2 (ElP_52190).
sn-Glycerol 3-phosphate <=> Glycerone phosphate. sn-Glycerol 3-phosphate + NAD+ <=> Glycerone phosphate + NADH + H+ (R00842, EC 1.1.1.94). Catalysed by glycerol-3-phosphate dehydrogenase (NAD(P)+): gpsA (ElP_51900).
Glycerone phosphate => sn-Glycerol 1-phosphate. sn-Glycerol 1-phosphate + NAD+ <=> Glycerone phosphate + NADH + H+ (R05679, EC 1.1.1.261). Catalysed by glycerol-1-phosphate dehydrogenase [NAD(P)+]: egsA (ElP_66240).
Glycerone phosphate => sn-Glycerol 1-phosphate. sn-Glycerol 1-phosphate + NADP+ <=> Glycerone phosphate + NADPH + H+ (R05680, EC 1.1.1.261). Catalysed by glycerol-1-phosphate dehydrogenase [NAD(P)+]: egsA.
sn-Glycerol 3-phosphate <=> Glycerone phosphate. sn-Glycerol 3-phosphate + NADP+ <=> Glycerone phosphate + NADPH + H+ (R00844, EC 1.1.1.94). Catalysed by glycerol-3-phosphate dehydrogenase (NAD(P)+): gpsA.
sn-Glycerol 3-phosphate <=> Glycerone phosphate. sn-Glycerol 3-phosphate + FAD <=> Glycerone phosphate + FADH2 (R00848, EC 1.1.5.3). Catalysed by glycerol-3-phosphate dehydrogenase: glpD (ElP_22440).
sn-Glycero-3-phosphoethanolamine => Ethanolamine + sn-Glycerol 3-phosphate. sn-Glycero-3-phosphoethanolamine + H2O <=> Ethanolamine + sn-Glycerol 3-phosphate (R01470, EC 3.1.4.46). Catalysed by glycerophosphoryl diester phosphodiesterase: ugpQ_1, ugpQ_2.
2-Acyl-sn-glycero-3-phosphoethanolamine => Phosphatidylethanolamine. Acyl-[acyl-carrier protein] + 2-Acyl-sn-glycero-3-phosphoethanolamine <=> Acyl-carrier protein + Phosphatidylethanolamine (R04864, EC 2.3.1.40). Catalysed by acyl-[acyl-carrier-protein]-phospholipid O-acyltransferase / long-chain-fatty-acid--[acyl-carrier-protein] ligase: aas (ElP_52990).
CDP-diacylglycerol => Phosphatidylglycerophosphate. CDP-diacylglycerol + sn-Glycerol 3-phosphate <=> CMP + Phosphatidylglycerophosphate (R01801, EC 2.7.8.5). Catalysed by CDP-diacylglycerol---glycerol-3-phosphate 3-phosphatidyltransferase: pgsA_1 (ElP_11020), pgsA_2 (ElP_49890).
Phosphatidylglycerol => Cardiolipin. 2 Phosphatidylglycerol <=> Cardiolipin + Glycerol (R07390, EC 2.7.8.-). Catalysed by cardiolipin synthase A/B: clsA (ElP_08020), cls (ElP_29760).
CDP-diacylglycerol => Phosphatidylcholine. CDP-diacylglycerol + Choline <=> CMP + Phosphatidylcholine (R05794, EC 2.7.8.24). Catalysed by phosphatidylcholine synthase: pcs (ElP_37890).

Name of this pathway: Glycerophospholipid metabolism - Tautonia plasticadhaerens
KEGG pathway tpla00564
Class: Metabolism > Lipid metabolism
